L-methionine biosynthesis via salvage pathway in Athelia psychrophila

Class: Amino-acid biosynthesis. Proteins placed by automatic annotation (unreviewed entries).

Sub-pathway: S-methyl-5-thio-alpha-D-ribose 1-phosphate from S-methyl-5'-thioadenosine (phosphorylase route)
Step 1 of 1: S-methyl-5'-thioadenosine phosphorylase (EC 2.4.2.28). Genes: FIBSPDRAFT_855172 (A0A166PL74)
  S-methyl-5'-thioadenosine + phosphate = 5-(methylsulfanyl)-alpha-D-ribose 1-phosphate + adenine [RHEA:11852]

Sub-pathway: L-methionine from S-methyl-5-thio-alpha-D-ribose 1-phosphate
Step 1 of 6: S-methyl-5-thioribose-1-phosphate isomerase (EC 5.3.1.23). Genes: MRI1 (FIBSPDRAFT_846465, A0A166X2G9)
  5-(methylsulfanyl)-alpha-D-ribose 1-phosphate = 5-(methylsulfanyl)-D-ribulose 1-phosphate [RHEA:19989]
Step 5 of 6: acireductone dioxygenase (Ni(2+)-requiring) (EC 1.13.11.53); acireductone dioxygenase (Fe(2+)-requiring) (EC 1.13.11.54). Genes: ADI1 (FIBSPDRAFT_11393, A0A166XAA4)
  1,2-dihydroxy-5-(methylsulfanyl)pent-1-en-3-one + O2 = 3-(methylsulfanyl)propanoate + CO + formate + 2 H(+) [RHEA:14161]
  1,2-dihydroxy-5-(methylsulfanyl)pent-1-en-3-one + O2 = 4-methylsulfanyl-2-oxobutanoate + formate + 2 H(+) [RHEA:24504]
